Cellular respiration > oxidative phosphorylation > cytochrome c oxidase complex
Vaccinium macrocarpon, MapMan bin assignment (PLAZA 5.0)

Identifier: 2.4.5
Parent bin: Cellular respiration > oxidative phosphorylation
Child terms with annotated genes: Cellular respiration > oxidative phosphorylation > cytochrome c oxidase complex > core components (7); Cellular respiration > oxidative phosphorylation > cytochrome c oxidase complex > accessory assembly components (14)

Cellular respiration > oxidative phosphorylation > cytochrome c oxidase complex > core components (7):
vmacro02404, vmacro04716, vmacro11275, vmacro16922, vmacro18001, vmacro21295, vmacro22430

Cellular respiration > oxidative phosphorylation > cytochrome c oxidase complex > accessory assembly components (14):
vmacro07064, vmacro07063, vmacro16981, vmacro18517, vmacro11864, vmacro12411, vmacro09532, vmacro16174, vmacro07605, vmacro09607, vmacro13898, vmacro19339, vmacro18606, vmacro08951
